geranylgeranyl diphosphate biosynthesis

Organism: Zea mays NC358
Source: MaizeGDB_E2P2_NC358 E2P2 pathway table (computationally predicted pathway/genome database)

Reactions in order:
1. (2E,6E)-farnesyl diphosphate + 3-methylbut-3-en-1-yl diphosphate => geranylgeranyl diphosphate + diphosphate (EC 2.5.1.29; FARNESYLTRANSTRANSFERASE-RXN)
   enzyme: geranylgeranyl diphosphate synthase, encoded by Zm00037ab107700, Zm00037ab156580, Zm00037ab188550, Zm00037ab253000, Zm00037ab301480, Zm00037ab329770, Zm00037ab338090, Zm00037ab346400, Zm00037ab365390

Genes (9): Zm00037ab107700, Zm00037ab156580, Zm00037ab188550, Zm00037ab253000, Zm00037ab301480, Zm00037ab329770, Zm00037ab338090, Zm00037ab346400, Zm00037ab365390

Identifier: PWY-5120
Synonyms: GGPP biosynthesis
Pathway class: Geranylgeranyl Diphosphate Biosynthesis
Linked pathways: (2E,6E)-farnesyl diphosphate -> trans, trans-farnesyl diphosphate biosynthesis
Evidence in the reference record: computational

Summary (from the reference record of this pathway):
General Information: Geranylgeranyl pyrophosphate (GGPP) is a crucial compound involved in the biosynthesis of a variety of terpenoids including chlorophylls, carotenoids, tocopherols, plastoquinones, and the plant hormones gibberellin and abscisic acid [PMID 12427975]. Moreover, GGPP is also used in posttranslational modifications of proteins (geranylgeranylation) which is important for membrane adhesion as well as the function of some proteins [PMID 11500541, 16183844]. In plants, GGPP is synthesized in two compartments at least: the cytosol and plastids. In both these compartments the formation of GGPP from isopentenyl pyrophosphate (IPP) and dimethylallyl pyrophosphate (DMAPP) is achieved through the same sequence of reactions, but the origin of the IPP and DMAPP differs. In the plastid, these compounds come from the methylerythritol phosphate pathway I whereas in the cytosol, they come from the mevalonate pathway I. The metabolic fate of GGPP also differs in the two compartments. Cytosolic GGPP is primarily used for protein geranylgeranylation whereas plastidic GGPP is used as an input into many important metabolic pathways [PMID 12427975].
